Fatty acid biosynthesis in Sulfuriferula plumbiphila

Class: Lipid metabolism. Proteins placed by automatic annotation (unreviewed entries).

Member: enoyl-[acyl-carrier-protein] reductase (NADH) (EC 1.3.1.9). Genes: fabI (TPL01_17260, A0A512L7Y4)
  a 2,3-saturated acyl-[ACP] + NAD(+) = a (2E)-enoyl-[ACP] + NADH + H(+) [RHEA:10240]
Member: beta-ketoacyl-[acyl-carrier-protein] synthase III (EC 2.3.1.180). Genes: fabH (TPL01_12620, A0A512L6L4)
  malonyl-[ACP] + acetyl-CoA + H(+) = 3-oxobutanoyl-[ACP] + CO2 + CoA [RHEA:12080]
Member: 3-oxoacyl-[acyl-carrier-protein] reductase (EC 1.1.1.100). Genes: fabG_1 (TPL01_12600, A0A512L6Q3)
  a (3R)-hydroxyacyl-[ACP] + NADP(+) = a 3-oxoacyl-[ACP] + NADPH + H(+) [RHEA:17397]
Member: beta-ketoacyl-[acyl-carrier-protein] synthase I (EC 2.3.1.41); beta-ketoacyl-[acyl-carrier-protein] synthase II (EC 2.3.1.179). Genes: fabF_1 (TPL01_12580, A0A512L6K5)
  a fatty acyl-[ACP] + malonyl-[ACP] + H(+) = a 3-oxoacyl-[ACP] + holo-[ACP] + CO2 [RHEA:22836]
  (9Z)-hexadecenoyl-[ACP] + malonyl-[ACP] + H(+) = 3-oxo-(11Z)-octadecenoyl-[ACP] + holo-[ACP] + CO2 [RHEA:55040]
Other members. Genes: fabE (TPL01_01670, A0A512L3H9), acpP (TPL01_12590, A0A512L7L1)
